Organism: Ananas comosus
Source: MapMan bin assignment (PLAZA 5.0)

Genes assigned to this bin (2):
- Aco024333
- LOC109709458 (SAGA-associated factor 11 homolog)

MapMan bin: RNA biosynthesis > RNA polymerase II-dependent transcription > transcription co-activation > SAGA complex > DUB histone deubiquitinating module > component SGF11
Identifier: 15.3.4.3.2.1
Parent bin: RNA biosynthesis > RNA polymerase II-dependent transcription > transcription co-activation > SAGA complex > DUB histone deubiquitinating module
